Signaling by Rho GTPases

Organism: Schizosaccharomyces pombe
Source: Reactome R-SPO-194315; GO: small GTPase-mediated signal transduction (GO:0007264)

Inferred computationally, by protein orthology, from the curated human pathway; names of forms and residue numbers follow that pathway's proteins.

Evidence (PubMed): 12618308, 12221077, 8798539, 12110184, 17244649, 10591629, 16636067, 14521508, 1660188, 31208035, 12514133, 23716662, 16431929, 11689693, 12101119, 23444367, 12732141, 21730051, 9308960, 18066052, 16079795, 19737400, 16979770, 16757309, 15630019, 9751706, 11145705, 12635176, 17035353, 24914801, 27628050, 8769096, 12473120, 10470034, 24969695, 16212495, 18237546, 9199170, 16507994, 19513348, 9368021, 27301673, 10445846, 10072071, 8756646, 10924361, 14595335, 11134534, 8571126, 10940294, 16762923, 23875749, 12778124

Part of: Signaling by Rho GTPases, Miro GTPases and RHOBTB3
Sub-pathways:
- RHO GTPase cycle
- RHO GTPase Effectors

Genes (sub-pathways included) (76): SPAC1565.02c, SPAC23A1.17, SPAC6F12.06, SPAC9G1.10c, SPBC17D1.07c, SPBC19C2.10, SPBC354.09c, SPBC776.07, SPBC800.10c, act1, act2, ain1, arc1, arc2, arc3, arc4, arc5, arp2, arp9, cdc25, cdc4, cdc42, cdc8, chc1, csh3, cyr1, gef1, gef2, hse1, klp8, ksg1, mid1, mug137, myo2, myo3, myo51, myo52, pck1, pck2, pik3, pin1, pld1, ppk2, pub1, pub2, pub3, rad24, rad25, ras1, rga2, rga3, rga4, rga5, rga6, rga7, rho1, rho2, rho3, rho4, rho5, rlc1, rng2, rsd1, scd2, sec9, shk1, shk2, sly1, sti1, sty1, trm734, txl1, ucp10, ucp8, vps15, ypt7